IMP biosynthesis via de novo pathway in Secundilactobacillus silagei JCM 19001

Class: Purine metabolism. Proteins placed by automatic annotation (unreviewed entries).

Sub-pathway: IMP from 5-formamido-1-(5-phospho-D-ribosyl)imidazole-4-carboxamide
Step 1 of 1: IMP cyclohydrolase (EC 3.5.4.10); phosphoribosylaminoimidazolecarboxamide formyltransferase (EC 2.1.2.3). Genes: purH (IWT126_01420, A0A1Z5IIK5)
  IMP + H2O = 5-formamido-1-(5-phospho-D-ribosyl)imidazole-4-carboxamide [RHEA:18445]
  (6R)-10-formyltetrahydrofolate + 5-amino-1-(5-phospho-beta-D-ribosyl)imidazole-4-carboxamide = 5-formamido-1-(5-phospho-D-ribosyl)imidazole-4-carboxamide + (6S)-5,6,7,8-tetrahydrofolate [RHEA:22192]

Sub-pathway: N(1)-(5-phospho-D-ribosyl)glycinamide from 5-phospho-alpha-D-ribose 1-diphosphate
Step 1 of 2: amidophosphoribosyltransferase (EC 2.4.2.14). Genes: purF (IWT126_01423, A0A1Z5II00)
  5-phospho-beta-D-ribosylamine + L-glutamate + diphosphate = 5-phospho-alpha-D-ribose 1-diphosphate + L-glutamine + H2O [RHEA:14905]
Step 2 of 2: phosphoribosylamine--glycine ligase (EC 6.3.4.13). Genes: purD (IWT126_01419, A0A1Z5IIY3)
  5-phospho-beta-D-ribosylamine + glycine + ATP = N(1)-(5-phospho-beta-D-ribosyl)glycinamide + ADP + phosphate + H(+) [RHEA:17453]

Sub-pathway: N(2)-formyl-N(1)-(5-phospho-D-ribosyl)glycinamide from N(1)-(5-phospho-D-ribosyl)glycinamide (10-formyl THF route)
Step 1 of 1: phosphoribosylglycinamide formyltransferase 1 (EC 2.1.2.2). Genes: purN (IWT126_01421, A0A1Z5II12)
  N(1)-(5-phospho-beta-D-ribosyl)glycinamide + (6R)-10-formyltetrahydrofolate = N(2)-formyl-N(1)-(5-phospho-beta-D-ribosyl)glycinamide + (6S)-5,6,7,8-tetrahydrofolate + H(+) [RHEA:15053]

Sub-pathway: 5-amino-1-(5-phospho-D-ribosyl)imidazole from N(2)-formyl-N(1)-(5-phospho-D-ribosyl)glycinamide
Step 1 of 2: phosphoribosylformylglycinamidine synthase (EC 6.3.5.3). Genes: purL2 (IWT126_01424, A0A1Z5II76), purS (IWT126_01426, A0A1Z5IIE3)
  N(2)-formyl-N(1)-(5-phospho-beta-D-ribosyl)glycinamide + L-glutamine + ATP + H2O = 2-formamido-N(1)-(5-O-phospho-beta-D-ribosyl)acetamidine + L-glutamate + ADP + phosphate + H(+) [RHEA:17129]
Step 1 of 2: phosphoribosylformylglycinamidine synthase (EC 6.3.5.3); glutaminase (EC 3.5.1.2). Genes: purL1 (IWT126_01425, A0A1Z5II11)
  N(2)-formyl-N(1)-(5-phospho-beta-D-ribosyl)glycinamide + L-glutamine + ATP + H2O = 2-formamido-N(1)-(5-O-phospho-beta-D-ribosyl)acetamidine + L-glutamate + ADP + phosphate + H(+) [RHEA:17129]
  L-glutamine + H2O = L-glutamate + NH4(+) [RHEA:15889]
Step 2 of 2: phosphoribosylformylglycinamidine cyclo-ligase (EC 6.3.3.1). Genes: purM (IWT126_01422, A0A1Z5IHZ2)
  2-formamido-N(1)-(5-O-phospho-beta-D-ribosyl)acetamidine + ATP = 5-amino-1-(5-phospho-beta-D-ribosyl)imidazole + ADP + phosphate + H(+) [RHEA:23032]

Sub-pathway: 5-amino-1-(5-phospho-D-ribosyl)imidazole-4-carboxylate from 5-amino-1-(5-phospho-D-ribosyl)imidazole (N5-CAIR route)
Step 1 of 2: 5-(carboxyamino)imidazole ribonucleotide synthase (EC 6.3.4.18). Genes: purK_2 (IWT126_01428, A0A1Z5II19)
  5-amino-1-(5-phospho-beta-D-ribosyl)imidazole + hydrogencarbonate + ATP = 5-carboxyamino-1-(5-phospho-D-ribosyl)imidazole + ADP + phosphate + 2 H(+) [RHEA:19317]
Step 2 of 2: 5-(carboxyamino)imidazole ribonucleotide mutase (EC 5.4.99.18). Genes: purE (IWT126_01429, A0A1Z5IIZ4)
  5-carboxyamino-1-(5-phospho-D-ribosyl)imidazole + H(+) = 5-amino-1-(5-phospho-D-ribosyl)imidazole-4-carboxylate [RHEA:13193]

Sub-pathway: 5-amino-1-(5-phospho-D-ribosyl)imidazole-4-carboxamide from 5-amino-1-(5-phospho-D-ribosyl)imidazole-4-carboxylate
Step 1 of 2: phosphoribosylaminoimidazolesuccinocarboxamide synthase (EC 6.3.2.6). Genes: purC (IWT126_01427, A0A1Z5II84)
  5-amino-1-(5-phospho-D-ribosyl)imidazole-4-carboxylate + L-aspartate + ATP = (2S)-2-[5-amino-1-(5-phospho-beta-D-ribosyl)imidazole-4-carboxamido]succinate + ADP + phosphate + 2 H(+) [RHEA:22628]
Step 2 of 2: adenylosuccinate lyase (EC 4.3.2.2). Genes: purB (IWT126_02198, A0A1Z5IK35)
  (2S)-2-[5-amino-1-(5-phospho-beta-D-ribosyl)imidazole-4-carboxamido]succinate = 5-amino-1-(5-phospho-beta-D-ribosyl)imidazole-4-carboxamide + fumarate [RHEA:23920]
  N(6)-(1,2-dicarboxyethyl)-AMP = fumarate + AMP [RHEA:16853]
